A KEGG organism pathway
Organism: Borreliella americana (Prokaryotes > Bacteria > Spirochaetota > Borreliella)
Projected from a reference pathway through KEGG orthologs, so not all of it need apply to this organism.

Reaction sequence 1
1) Glycerone phosphate <=> D-Glyceraldehyde 3-phosphate. D-Glyceraldehyde 3-phosphate <=> Glycerone phosphate (R01015, EC 5.3.1.1). Catalysed by triosephosphate isomerase (TIM): tpiA (QIA01_00270).
2) D-Glyceraldehyde 3-phosphate <=> 3-Phospho-D-glyceroyl phosphate. D-Glyceraldehyde 3-phosphate + Orthophosphate + NAD+ <=> 3-Phospho-D-glyceroyl phosphate + NADH + H+ (R01061, EC 1.2.1.12). Catalysed by glyceraldehyde 3-phosphate dehydrogenase (phosphorylating): gap (QIA01_00280).
3) 3-Phospho-D-glyceroyl phosphate <=> 3-Phospho-D-glycerate. ATP + 3-Phospho-D-glycerate <=> ADP + 3-Phospho-D-glyceroyl phosphate (R01512, EC 2.7.2.3). Catalysed by phosphoglycerate kinase: QIA01_00275.
4) 3-Phospho-D-glycerate <=> 2-Phospho-D-glycerate. 2-Phospho-D-glycerate <=> 3-Phospho-D-glycerate (R01518, EC 5.4.2.11). Catalysed by 2,3-bisphosphoglycerate-dependent phosphoglycerate mutase: gpmA (QIA01_03310).
5) 2-Phospho-D-glycerate <=> Phosphoenolpyruvate. 2-Phospho-D-glycerate <=> Phosphoenolpyruvate + H2O (R00658, EC 4.2.1.11). Catalysed by enolase 1/2/3: eno (QIA01_01650).
6) Phosphoenolpyruvate => Pyruvate. ATP + Pyruvate <=> ADP + Phosphoenolpyruvate (R00200, EC 2.7.1.40). Catalysed by pyruvate kinase: pyk (QIA01_01705).

Reaction sequence 2 (genes listed for only part of it)
1) alpha-D-Glucose => alpha-D-Glucose 6-phosphate. Reaction R01786 or R02189 or R09085. No gene is listed for this step.
2) alpha-D-Glucose 6-phosphate <=> D-Fructose 6-phosphate (R13199, EC 5.3.1.9). Catalysed by glucose-6-phosphate isomerase: QIA01_03675.
3) D-Fructose 6-phosphate => D-Fructose 1,6-bisphosphate. ATP + D-Fructose 6-phosphate <=> ADP + D-Fructose 1,6-bisphosphate (R00756, EC 2.7.1.11). Catalysed by 6-phosphofructokinase 1: QIA01_03660.
4) D-Fructose 1,6-bisphosphate <=> Glycerone phosphate + D-Glyceraldehyde 3-phosphate (R01068, EC 4.1.2.13). Catalysed by fructose-bisphosphate aldolase, class II: fbaA (QIA01_02195).
5) Glycerone phosphate <=> D-Glyceraldehyde 3-phosphate. Reaction R01015 (tpiA), as in step 1 of reaction sequence 1.
6) D-Glyceraldehyde 3-phosphate <=> 3-Phospho-D-glyceroyl phosphate. Reaction R01061 (gap), as in step 2 of reaction sequence 1.
7) 3-Phospho-D-glyceroyl phosphate <=> 3-Phospho-D-glycerate. Reaction R01512 (QIA01_00275), as in step 3 of reaction sequence 1.
8) 3-Phospho-D-glycerate <=> 2-Phospho-D-glycerate. Reaction R01518 (gpmA), as in step 4 of reaction sequence 1.
9) 2-Phospho-D-glycerate <=> Phosphoenolpyruvate. Reaction R00658 (eno), as in step 5 of reaction sequence 1.
10) Phosphoenolpyruvate => Pyruvate. Reaction R00200 (pyk), as in step 6 of reaction sequence 1.

Further reactions
  alpha-D-Glucose 6-phosphate <=> beta-D-Glucose 6-phosphate (R02739, EC 5.3.1.9). Catalysed by glucose-6-phosphate isomerase: QIA01_03675.
  alpha-D-Glucose 6-phosphate <=> beta-D-Fructose 6-phosphate (R02740, EC 5.3.1.9). Catalysed by glucose-6-phosphate isomerase: QIA01_03675.
  D-Fructose 6-phosphate <=> D-Fructose 1,6-bisphosphate. Diphosphate + D-Fructose 6-phosphate <=> Orthophosphate + D-Fructose 1,6-bisphosphate (R00764, EC 2.7.1.90). Catalysed by diphosphate-dependent phosphofructokinase: QIA01_00100.
  (S)-Lactate <=> Pyruvate. (S)-Lactate + NAD+ <=> Pyruvate + NADH + H+ (R00703, EC 1.1.1.27). Catalysed by L-lactate dehydrogenase: QIA01_00425.
  D-Glucose => alpha-D-Glucose 6-phosphate. Protein N(pi)-phospho-L-histidine + D-Glucose <=> Protein histidine + alpha-D-Glucose 6-phosphate (R02738, EC 2.7.1.199). Catalysed by sugar PTS system EIIA component: crr (QIA01_02775); maltose/glucose PTS system EIICB component: QIA01_00570, QIA01_03245, QIA01_04385.
  Salicin => Salicin 6-phosphate. Protein N(pi)-phospho-L-histidine + Salicin <=> Protein histidine + Salicin 6-phosphate (R04394, EC 2.7.1.-). Catalysed by sugar PTS system EIIA component: crr.
  Arbutin => Arbutin 6-phosphate. Protein N(pi)-phospho-L-histidine + Arbutin <=> Protein histidine + Arbutin 6-phosphate (R05132, EC 2.7.1.-). Catalysed by sugar PTS system EIIA component: crr.

The pathway described above: Glycolysis / Gluconeogenesis - Borreliella americana
KEGG pathway bame00010
Class: Metabolism > Carbohydrate metabolism

Glycolysis is the process of converting glucose into pyruvate and generating small amounts of ATP (energy) and NADH (reducing power). It is a central pathway that produces important precursor metabolites: six-carbon compounds of glucose-6P and fructose-6P and three-carbon compounds of glycerone-P, glyceraldehyde-3P, glycerate-3P, phosphoenolpyruvate, and pyruvate. Acetyl-CoA, another important precursor metabolite, is produced by oxidative decarboxylation of pyruvate. When the enzyme genes of this pathway are examined in completely sequenced genomes, the reaction steps of three-carbon compounds from glycerone-P to pyruvate form a conserved core module, which is found in almost all organisms and which sometimes contains operon structures in bacterial genomes. Gluconeogenesis is a synthesis pathway of glucose from noncarbohydrate precursors. It is essentially a reversal of glycolysis with minor variations of alternative paths.

Modules complete in this genome
  Glycolysis, core module involving three-carbon compounds (M00002)
